Organism: Tessaracoccus aquimaris. Proteins placed by automatic annotation (unreviewed entries).

Member: trehalose-phosphatase (EC 3.1.3.12). Genes: BW730_04645 (A0A1Q2CLC3)
  alpha,alpha-trehalose 6-phosphate + H2O = alpha,alpha-trehalose + phosphate [RHEA:23420]
Other members. Genes: BW730_06515 (A0A1Q2CMC5)

Pathway: trehalose biosynthesis (glycan biosynthesis) in Tessaracoccus aquimaris.
